Pentose and glucuronate interconversion in Parahaliea aestuarii

Class: Carbohydrate metabolism. Proteins placed by automatic annotation (unreviewed entries).

Member: mannonate dehydratase (EC 4.2.1.8). Genes: uxuA (FVW59_14570, A0A5C8ZSW6)
  D-mannonate = 2-dehydro-3-deoxy-D-gluconate + H2O [RHEA:20097]
Member: glucuronate isomerase (EC 5.3.1.12). Genes: uxaC (FVW59_11250, A0A5C8ZT92)
  aldehydo-D-galacturonate = keto-D-tagaturonate [RHEA:27702]
  D-glucuronate = D-fructuronate [RHEA:13049]
